D-alanine biosynthesis in Streptomyces avermitilis MA-4680 = NBRC 14893

Class: Amino-acid biosynthesis. Proteins placed by automatic annotation (unreviewed entries).

Sub-pathway: D-alanine from L-alanine
Step 1 of 1: alanine racemase (EC 5.1.1.1). Genes: alr (SAVERM_4967, Q82DK9)
  L-alanine = D-alanine [RHEA:20249]
